CTP biosynthesis via de novo pathway in Marinobacter gudaonensis

Class: Pyrimidine metabolism. Proteins placed by automatic annotation (unreviewed entries).

Sub-pathway: UDP from UMP (UMPK route)
Step 1 of 1: UMP kinase (EC 2.7.4.22). Genes: pyrH (SAMN04488073_3135, A0A1I6HW34)
  UMP + ATP = UDP + ADP [RHEA:24400]

Sub-pathway: CTP from UDP
Step 2 of 2: CTP synthase (glutamine hydrolyzing) (EC 6.3.4.2). Genes: pyrG (SAMN04488073_3410, A0A1I6I3T6)
  UTP + L-glutamine + ATP + H2O = CTP + L-glutamate + ADP + phosphate + 2 H(+) [RHEA:26426]
  L-glutamine + H2O = L-glutamate + NH4(+) [RHEA:15889]
  UTP + NH4(+) + ATP = CTP + ADP + phosphate + 2 H(+) [RHEA:16597]
